A KEGG organism pathway
Organism: Balaenoptera musculus (blue whale) (Eukaryotes > Animals > Mammals > Artiodactyla)
The steps and any description are KEGG's general ones. This genome's genes are matched to them by orthology.

Interactions and regulation (reference wiring, genes placed by orthology):
* GSTP1/118900275 [GSTP] has lost its interaction with 2-Amino-1-methyl-6-phenylimidazo[4,5-b]pyridine.
* CDKN1B has lost its interaction with the complex of CDK2 + CCNE2/CCNE1.
* The complex of CDK2 + CCNE2/CCNE1 phosphorylates RB1.
* PTEN has lost its interaction with Phosphatidylinositol-3,4,5-trisphosphate.
* NKX3-1 has lost its interaction with AKT2/AKT1/AKT3.
* AKT2/AKT1/AKT3 activates MDM2, CHUK/IKBKB/IKBKG and MTOR by phosphorylation.
* AKT2/AKT1/AKT3 inhibits CASP9, BAD, FOXO1, CDKN1A, CDKN1B and GSK3B by phosphorylation.
* CHUK/IKBKB/IKBKG phosphorylates NFKBIA.
* MDM2 inhibits TP53.
* GSK3B inhibits ATF4 group (ATF4, CREB1, CREB5, CREB3L3, CREB3, CREB3L4, CREB3L1, CREB3L2) and CTNNB1 by phosphorylation.
* ATF4 group inhibits CREBBP/EP300.
* CREBBP/EP300 has lost its interaction with TP53.
* CTNNB1 inhibits CREBBP/EP300.
* CTNNB1 activates TCF7 group (TCF7, TCF7L1, TCF7L2, LEF1, 118888134 [TCF7L2]).
* TCF7 group induces expression of CCND1.
* E2F1/E2F2/E2F3 dissociates from RB1.
* EGF group (EGF, PDGFA, PDGFB, INS, PDGFC, PDGFD, IGF1, TGFA) activates EGFR group (EGFR, FGFR1, PDGFRA, ERBB2, INSRR, IGF1R, PDGFRB, FGFR2).
* EGFR group activates PIK3CD group (PIK3CD, PIK3CA, PIK3CB, PIK3R1, PIK3R2, 118901944 [PIK3R1_2_3]) and GRB2.
* PIK3CD group activates PDPK1 and AKT2/AKT1/AKT3 via Phosphatidylinositol-3,4,5-trisphosphate.
* PDPK1 activates AKT2/AKT1/AKT3 by phosphorylation.
* GRB2 activates SOS2/SOS1.
* SOS2/SOS1 activates HRAS group (HRAS, KRAS, NRAS, 118892044 [HRAS]).
* HRAS group activates BRAF/RAF1/ARAF.
* BRAF/RAF1/ARAF activates MAP2K1/MAP2K2 by phosphorylation.
* MAP2K1/MAP2K2 activates MAPK3/MAPK1 by phosphorylation.
* MAPK3/MAPK1 acts indirectly on AR.
* NFKB1/RELA dissociates from NFKBIA.
* NFKB1/RELA induces expression of BCL2.
* Dihydrotestosterone activates the complex of AR + HSP90AA1/HSP90AB1/HSP90B1.
* The complex of AR + HSP90AA1/HSP90AB1/HSP90B1 activates AR.
* Testosterone activates the complex of AR + HSP90AA1/HSP90AB1/HSP90B1.
* Progesterone/Flutamide/Estradiol-17beta activates the complex of AR + HSP90AA1/HSP90AB1/HSP90B1.

Genes:
* PIK3CD (118892181): phosphatidylinositol 4,5-bisphosphate 3-kinase catalytic subunit delta isoform isoform X1 [K00922; EC 2.7.1.153]
* PIK3CA (118894592): LOW QUALITY PROTEIN: phosphatidylinositol 4,5-bisphosphate 3-kinase catalytic subunit alpha isoform [K00922; EC 2.7.1.153]
* PIK3CB (118894671): phosphatidylinositol 4,5-bisphosphate 3-kinase catalytic subunit beta isoform isoform X1 [K00922; EC 2.7.1.153]
* PTEN (118882296): phosphatidylinositol 3,4,5-trisphosphate 3-phosphatase and dual-specificity protein phosphatase PTEN isoform X1 [K01110; EC 3.1.3.16, 3.1.3.48, 3.1.3.67]
* PLAT (118887978): tissue-type plasminogen activator [K01343; EC 3.4.21.68]
* PLAU (118882639): LOW QUALITY PROTEIN: urokinase-type plasminogen activator [K01348; EC 3.4.21.73]
* 118899355: stromelysin-1-like [K01394; EC 3.4.24.17]
* MMP9 (118881213): matrix metalloproteinase-9 [K01403; EC 3.4.24.35]
* CTNNB1 (118903019): catenin beta-1 isoform X1 [K02105]
* BAD (118899830): bcl2-associated agonist of cell death [K02158]
* BCL2 (118880049): apoptosis regulator Bcl-2 isoform X1 [K02161]
* CDK2 (118902675): cyclin-dependent kinase 2 isoform X1 [K02206; EC 2.7.11.22]
* NFKB1 (118895446): LOW QUALITY PROTEIN: nuclear factor NF-kappa-B p105 subunit [K02580]
* TCF7 (118892102): transcription factor 7 isoform X1 [K02620]
* PIK3R1 (118891709): phosphatidylinositol 3-kinase regulatory subunit alpha isoform X1 [K02649]
* PIK3R2 (118892996): phosphatidylinositol 3-kinase regulatory subunit beta isoform X1 [K02649]
* 118901944: phosphatidylinositol 3-kinase regulatory subunit gamma [K02649]
* 118892044: GTPase HRas-like [K02833]
* HRAS (118899209): GTPase HRas isoform X1 [K02833]
* GSK3B (118894954): glycogen synthase kinase-3 beta isoform X1 [K03083; EC 2.7.11.26]
* SOS2 (118889611): son of sevenless homolog 2 isoform X1 [K03099]
* SOS1 (118906231): son of sevenless homolog 1 isoform X1 [K03099]
* HSP90AA1 (118890290): heat shock protein HSP 90-alpha [K04079]
* HSP90AB1 (118903310): heat shock protein HSP 90-beta isoform X1 [K04079]
* EGF (118895543): epidermal growth factor [K04357]
* PDGFA (118881469): platelet-derived growth factor subunit A [K04359]
* EGFR (118900495): epidermal growth factor receptor isoform X1 [K04361; EC 2.7.10.1]
* FGFR1 (118887767): fibroblast growth factor receptor 1 isoform X1 [K04362; EC 2.7.10.1]
* PDGFRA (118895166): platelet-derived growth factor receptor alpha [K04363; EC 2.7.10.1]
* GRB2 (118886410): growth factor receptor-bound protein 2 [K04364]
* BRAF (118900685): serine/threonine-protein kinase B-raf isoform X1 [K04365; EC 2.7.11.1]
* RAF1 (118904127): RAF proto-oncogene serine/threonine-protein kinase isoform X1 [K04366; EC 2.7.11.1]
* MAP2K1 (118891063): dual specificity mitogen-activated protein kinase kinase 1 [K04368; EC 2.7.12.2]
* MAP2K2 (118892655): dual specificity mitogen-activated protein kinase kinase 2 isoform X1 [K04369; EC 2.7.12.2]
* MAPK3 (118880663): mitogen-activated protein kinase 3 isoform X1 [K04371; EC 2.7.11.24]
* MAPK1 (118906690): mitogen-activated protein kinase 1 [K04371; EC 2.7.11.24]
* ATF4 (118901599): cyclic AMP-dependent transcription factor ATF-4 [K04374]
* IL1R2 (118905619): interleukin 1 receptor type II [K04387]
* CASP9 (118881129): caspase-9 isoform X1 [K04399; EC 3.4.22.62]
* TP53 (118886638): cellular tumor antigen p53 [K04451]
* AKT2 (118884787): RAC-beta serine/threonine-protein kinase isoform X1 [K04456; EC 2.7.11.1]
* AKT1 (118890216): RAC-alpha serine/threonine-protein kinase isoform X1 [K04456; EC 2.7.11.1]
* AKT3 (118900614): RAC-gamma serine/threonine-protein kinase isoform X1 [K04456; EC 2.7.11.1]
* CHUK (118883002): inhibitor of nuclear factor kappa-B kinase subunit alpha isoform X1 [K04467; EC 2.7.11.10]
* TCF7L1 (118905868): transcription factor 7-like 1 [K04490]
* TCF7L2 (118882500): LOW QUALITY PROTEIN: transcription factor 7-like 2 [K04491]
* 118888134: LOW QUALITY PROTEIN: transcription factor 7-like 2 [K04491]
* LEF1 (118896149): lymphoid enhancer-binding factor 1 isoform X1 [K04492]
* CREBBP (118880655): LOW QUALITY PROTEIN: CREB-binding protein [K04498; EC 2.3.1.48]
* EP300 (118901698): histone acetyltransferase p300 isoform X1 [K04498; EC 2.3.1.48]
* CCND1 (118898958): G1/S-specific cyclin-D1 [K04503]
* INS (118899337): insulin [K04526]
* GRM1 (118905468): metabotropic glutamate receptor 1 isoform X1 [K04603]
* GRM5 (118899393): metabotropic glutamate receptor 5 isoform X1 [K04604]
* NFKBIA (118891010): NF-kappa-B inhibitor alpha [K04734]
* RELA (118899660): transcription factor p65 isoform X1 [K04735]
* ERBB2 (118886253): receptor tyrosine-protein kinase erbB-2 isoform X1 [K05083; EC 2.7.10.1]
* INSRR (118886463): insulin receptor-related protein isoform X1 [K05086; EC 2.7.10.1]
* IGF1R (118890679): insulin-like growth factor 1 receptor isoform X1 [K05087; EC 2.7.10.1]
* PDGFRB (118892250): platelet-derived growth factor receptor beta isoform X1 [K05089; EC 2.7.10.1]
* FGFR2 (118882534): fibroblast growth factor receptor 2 isoform X1 [K05093; EC 2.7.10.1]
* PDGFC (118895652): platelet derived growth factor C/D [K05450]
* PDGFD (118900139): platelet derived growth factor C/D [K05450]
* IGF1 (118901824): insulin-like growth factor I isoform X1 [K05459]
* CREB1 (118898344): cyclic AMP-responsive element-binding protein 1 isoform X1 [K05870]
* PDPK1 (118880851): LOW QUALITY PROTEIN: 3-phosphoinositide-dependent protein kinase 1 [K06276; EC 2.7.11.1]
* RB1 (118884336): retinoblastoma-associated protein isoform X1 [K06618]
* E2F3 (118904073): transcription factor E2F3 isoform X1 [K06620]
* CDKN1B (118902318): cyclin-dependent kinase inhibitor 1B [K06624]
* CDKN1A (118903446): cyclin-dependent kinase inhibitor 1 [K06625]
* CCNE2 (118883460): G1/S-specific cyclin-E2 isoform X1 [K06626]
* CCNE1 (118884513): G1/S-specific cyclin-E1 [K06626]
* MDM2 (118901737): E3 ubiquitin-protein ligase Mdm2 isoform X1 [K06643; EC 2.3.2.27]
* FOXO1 (118884195): forkhead box protein O1 [K07201]
* MTOR (118889583): LOW QUALITY PROTEIN: serine/threonine-protein kinase mTOR [K07203; EC 2.7.11.1]
* IKBKB (118887797): inhibitor of nuclear factor kappa-B kinase subunit beta isoform X1 [K07209; EC 2.7.11.10]
* IKBKG (118889045): NF-kappa-B essential modulator isoform X1 [K07210]
* KRAS (118901791): GTPase KRas isoform X1 [K07827]
* NRAS (118893681): GTPase NRas [K07828]
* AR (118889101): androgen receptor [K08557]
* TGFA (118906348): transforming growth factor, alpha [K08774]
* ARAF (118888277): serine/threonine-protein kinase A-Raf [K08845; EC 2.7.11.1]
* CREB5 (118900738): cyclic AMP-responsive element-binding protein 5 isoform X1 [K09047]
* CREB3L3 (118893647): cyclic AMP-responsive element-binding protein 3-like protein 3 [K09048]
* CREB3 (118896763): cyclic AMP-responsive element-binding protein 3 isoform X1 [K09048]
* CREB3L4 (118898110): cyclic AMP-responsive element-binding protein 3-like protein 4 isoform X1 [K09048]
* CREB3L1 (118898829): cyclic AMP-responsive element-binding protein 3-like protein 1 isoform X1 [K09048]
* CREB3L2 (118900696): cyclic AMP-responsive element-binding protein 3-like protein 2 [K09048]
* ZEB1 (118889653): zinc finger homeobox protein 1 [K09299]
* NKX3-1 (118897072): homeobox protein Nkx-3.1 [K09348]
* E2F2 (118886299): transcription factor E2F2 isoform X1 [K09389]
* ERG (118894826): transcriptional regulator ERG [K09435]
* HSP90B1 (118901769): heat shock protein 90kDa beta [K09487]
* TMPRSS2 (118894571): transmembrane protease serine 2 [K09633; EC 3.4.21.122]
* 118894466: LOW QUALITY PROTEIN: 3-oxo-5-alpha-steroid 4-dehydrogenase 2-like [K12344; EC 1.3.1.22]
* SRD5A2 (118905781): LOW QUALITY PROTEIN: 3-oxo-5-alpha-steroid 4-dehydrogenase 2 [K12344; EC 1.3.1.22]
* 118898714: folate receptor alpha [K13649]
* FOLR2 (118898715): folate receptor beta [K13649]
* 118898716: folate receptor alpha-like [K13649]
* 118900165: glutamate carboxypeptidase 2 [K14592; EC 3.4.17.21]
* SLC19A1 (118894178): solute carrier family 19 (folate transporter), member 1 [K14609]
* SLC46A1 (118886757): MFS transporter, PCFT/HCP family, solute carrier family 46 (folate transporter), member 1 [K14613]
* ETV5 (118894760): ets translocation variant 5 [K15593]
* SPINT1 (118891348): Kunitz-type protease inhibitor 1 [K15619]
* PDGFB (118902570): platelet-derived growth factor subunit B [K17386]
* E2F1 (118881917): transcription factor E2F1 isoform X1 [K17454]
* GSTP1 (118899700): glutathione S-transferase P [K23790; EC 2.5.1.18]
* 118900275: glutathione S-transferase P [K23790; EC 2.5.1.18]

This pathway is Prostate cancer - Balaenoptera musculus (blue whale).
KEGG pathway bmus05215
Class: Human Diseases > Cancer: specific types

Prostate cancer constitutes a major health problem in Western countries. It is the most frequently diagnosed cancer among men and the second leading cause of male cancer deaths. The identification of key molecular alterations in prostate-cancer cells implicates carcinogen defenses (GSTP1), growth-factor-signaling pathways (NKX3.1, PTEN, and p27), and androgens (AR) as critical determinants of the phenotype of prostate-cancer cells. Glutathione S-transferases (GSTP1) are detoxifying enzymes. Cells of prostatic intraepithelial neoplasia, devoid of GSTP1, undergo genomic damage mediated by carcinogens. NKX3.1, PTEN, and p27 regulate the growth and survival of prostate cells in the normal prostate. Inadequate levels of PTEN and NKX3.1 lead to a reduction in p27 levels and to increased proliferation and decreased apoptosis. Androgen receptor (AR) is a transcription factor that is normally activated by its androgen ligand. During androgen withdrawal therapy, the AR signal transduction pathway also could be activated by amplification of the AR gene, by AR gene mutations, or by altered activity of AR coactivators. Through these mechanisms, tumor cells lead to the emergence of androgen-independent prostate cancer.
